Phosphatidylethanolamine biosynthesis in Neptunomonas qingdaonensis

Class: Phospholipid metabolism. Proteins placed by automatic annotation (unreviewed entries).

Sub-pathway: phosphatidylethanolamine from CDP-diacylglycerol
Step 2 of 2: phosphatidylserine decarboxylase (EC 4.1.1.65). Genes: psd (SAMN05216175_11285, A0A1I2UA45)
  a 1,2-diacyl-sn-glycero-3-phospho-L-serine + H(+) = a 1,2-diacyl-sn-glycero-3-phosphoethanolamine + CO2 [RHEA:20828]
